Lipoprotein biosynthesis (diacylglyceryl transfer) in Heyndrickxia shackletonii

Class: Protein modification. Proteins placed by automatic annotation (unreviewed entries).

Member: phosphatidylglycerol--prolipoprotein diacylglyceryl transferase (EC 2.5.1.145). Genes: lgt (AN964_05860, A0A0Q3THF1)
  L-cysteinyl-[prolipoprotein] + a 1,2-diacyl-sn-glycero-3-phospho-(1'-sn-glycerol) = an S-1,2-diacyl-sn-glyceryl-L-cysteinyl-[prolipoprotein] + sn-glycerol 1-phosphate + H(+) [RHEA:56712]
